Organism: Helicobacter typhlonius. Proteins placed by automatic annotation (unreviewed entries).

Sub-pathway: N(2)-acetyl-L-ornithine from L-glutamate
Step 1 of 4: amino-acid N-acetyltransferase (EC 2.3.1.1); glutamate N-acetyltransferase (EC 2.3.1.35). Genes: argJ (LS75_003530, A0A099UB22)
  L-glutamate + acetyl-CoA = N-acetyl-L-glutamate + CoA + H(+) [RHEA:24292]
  N(2)-acetyl-L-ornithine + L-glutamate = N-acetyl-L-glutamate + L-ornithine [RHEA:15349]
Step 2 of 4: acetylglutamate kinase (EC 2.7.2.8). Genes: argB (LS75_000195, A0A099UG27)
  N-acetyl-L-glutamate + ATP = N-acetyl-L-glutamyl 5-phosphate + ADP [RHEA:14629]
Step 3 of 4: N-acetyl-gamma-glutamyl-phosphate reductase (EC 1.2.1.38). Genes: argC (LS75_007155, A0A099UF02)
  N-acetyl-L-glutamate 5-semialdehyde + phosphate + NADP(+) = N-acetyl-L-glutamyl 5-phosphate + NADPH + H(+) [RHEA:21588]

Sub-pathway: carbamoyl phosphate from bicarbonate
Step 1 of 1: carbamoyl-phosphate synthase (glutamine-hydrolyzing) (EC 6.3.5.5). Genes: carA (LS75_003315, A0A099UC62)
  hydrogencarbonate + L-glutamine + 2 ATP + H2O = carbamoyl phosphate + L-glutamate + 2 ADP + phosphate + 2 H(+) [RHEA:18633]
  L-glutamine + H2O = L-glutamate + NH4(+) [RHEA:15889]
Step 1 of 1: carbamoyl-phosphate synthase (glutamine-hydrolyzing) (EC 6.3.5.5); carbamoyl-phosphate synthase (ammonia) (EC 6.3.4.16). Genes: carB (LS75_000070, A0A0S4PTB4)
  hydrogencarbonate + L-glutamine + 2 ATP + H2O = carbamoyl phosphate + L-glutamate + 2 ADP + phosphate + 2 H(+) [RHEA:18633]
  hydrogencarbonate + NH4(+) + 2 ATP = carbamoyl phosphate + 2 ADP + phosphate + 2 H(+) [RHEA:18029]

Sub-pathway: L-arginine from L-ornithine and carbamoyl phosphate
Step 2 of 3: argininosuccinate synthase (EC 6.3.4.5). Genes: argG (LS75_003915, A0A4U8RZV4)
  L-citrulline + L-aspartate + ATP = 2-(N(omega)-L-arginino)succinate + AMP + diphosphate + H(+) [RHEA:10932]
Step 3 of 3: argininosuccinate lyase (EC 4.3.2.1). Genes: argH (LS75_008455, A0A099UEU8)
  2-(N(omega)-L-arginino)succinate = fumarate + L-arginine [RHEA:24020]

Pathway: L-arginine biosynthesis (amino-acid biosynthesis) in Helicobacter typhlonius.
